Organism: Anaerococcus octavius. Proteins placed by automatic annotation (unreviewed entries).

Sub-pathway: XMP from xanthine
Step 1 of 1: xanthine phosphoribosyltransferase (EC 2.4.2.22). Genes: xpt (CYJ34_05125, A0A2I1M8X0)
  XMP + diphosphate = xanthine + 5-phospho-alpha-D-ribose 1-diphosphate [RHEA:10800]

Pathway: XMP biosynthesis via salvage pathway (purine metabolism) in Anaerococcus octavius.
